Organism: Durio zibethinus
Source: MapMan bin assignment (PLAZA 5.0)

Biosynthesis (24):
Duzib150G0758, Duzib084G1328, Duzib264G0334, Duzib211G0306, Duzib192G0207, Duzib128G1209, Duzib192G0076, Duzib177G0328, Duzib170G1170, Duzib235G0518, Duzib128G0154, Duzib106G1046, Duzib106G0648, Duzib160G0098, Duzib093G0664, Duzib068G1180, Duzib212G0321, Duzib052G1204, Duzib168G0701, Duzib248G1535, Duzib138G0334, Duzib132G0926, Duzib205G1527, Duzib147G1502

Modification and degradation (13):
Duzib138G1595, Duzib041G0083, Duzib248G0093, Duzib160G0887, Duzib052G0985, Duzib151G0231, Duzib212G0283, Duzib187G1845, Duzib084G0538, Duzib138G1102, Duzib093G1803, Duzib132G0747, Duzib133G1306

MapMan bin: Cell wall organisation > hemicellulose > heteromannan
Identifier: 21.2.3
Parent bin: Cell wall organisation > hemicellulose
Child terms with annotated genes: Cell wall organisation > hemicellulose > heteromannan > biosynthesis (24); Cell wall organisation > hemicellulose > heteromannan > modification and degradation (13)
